One subsystem of Gut microbiome atlas model msp_1055, a genome-scale metabolic model of unclassified Roseburia (metagenomic species pangenome msp_1055): 14 reactions.
The model file names no subsystems; reactions are grouped by the subsystem or pathway that their identifiers have in BiGG, VMH, KEGG or MetaCyc, so a group may be only a fragment of its pathway.

1. NAD+ phosphohydrolase, EC 3.6.1.22, 3.6.1.9
   H2O + NAD -> AMP + Nicotinamide ribonucleotide  (cytosol)

2. ATP:nicotinamide-nucleotide adenylyltransferase, EC 2.7.7.1, 2.7.7.18
   ATP + Nicotinamide ribonucleotide <-> NAD + PPi  (cytosol)

3. Nicotinamide-D-ribonucleotide amidohydrolase, EC 3.5.1.42
   H2O + Nicotinamide ribonucleotide -> NH3 + Nicotinate ribonucleotide  (cytosol)

4. Nicotinate D-ribonucleotide:pyrophosphate phosphoribosyltransferase, EC 2.4.2.11
   PPi + Nicotinate ribonucleotide <-> H+ + PRPP + Niacin  (cytosol)

5. Nicotinate D-ribonucleoside:orthophosphate ribosyltransferase, EC 2.4.2.1
   Phosphate + Nicotinate D-ribonucleoside <-> Niacin + Ribose 1-phosphate  (cytosol)

6. N-Ribosylnicotinamide:orthophosphate ribosyltransferase, EC 2.4.2.1
   Phosphate + N-Ribosylnicotinamide <-> Nicotinamide + Ribose 1-phosphate  (cytosol)

7. ATP:nicotinamide-nucleotide adenylyltransferase, EC 2.7.7.1, 2.7.7.18
   ATP + Nicotinate ribonucleotide <-> PPi + Deamido-NAD  (cytosol)

8. Deamido-NAD+:L-glutamine amido-ligase (AMP-forming), EC 6.3.5.1
   H2O + ATP + L-Glutamine + Deamido-NAD -> NAD + PPi + AMP + L-Glutamate  (cytosol)

9. Deamino-NAD+ nucleotidohydrolase, EC 3.6.1.9, 3.6.1.22
   H2O + Deamido-NAD -> AMP + Nicotinate ribonucleotide  (cytosol)

10. Nicotinate D-ribonucleotide phosphohydrolase, EC 3.1.3.5
   H2O + Nicotinate ribonucleotide -> Phosphate + H+ + Nicotinate D-ribonucleoside  (cytosol)

11. Nicotinamide ribonucleotide phosphohydrolase, EC 3.1.3.5
   H2O + Nicotinamide ribonucleotide -> Phosphate + H+ + N-Ribosylnicotinamide  (cytosol)

12. ATP:NAD+ 2'-phosphotransferase, EC 2.7.1.23
   ATP + NAD -> NADP + ADP  (cytosol)

13. L-aspartate oxidase, EC 1.4.3.16
   O2 + L-Aspartate -> H2O2 + H+ + Iminoaspartate  (cytosol)

14. nicotinate:NADP+ 6-oxidoreductase (hydroxylating), EC 1.17.1.5
   NADPH + H+ + 6-Hydroxynicotinate -> H2O + NADP + Niacin  (cytosol)

Subsystem: Nicotinate and nicotinamide metabolism